7,8-dihydroneopterin triphosphate biosynthesis in Photobacterium proteolyticum

Class: Cofactor biosynthesis. Proteins placed by automatic annotation (unreviewed entries).

Sub-pathway: 7,8-dihydroneopterin triphosphate from GTP
Step 1 of 1: GTP cyclohydrolase I (EC 3.5.4.16). Genes: folE (BIT28_12320, A0A1Q9GBN9)
  GTP + H2O = 7,8-dihydroneopterin 3'-triphosphate + formate + H(+) [RHEA:17473]
